Reactions with no subsystem in Halomonas shengliensis CGMCC 1 6444
Subsystem of EMBL GEMs Halomonas shengliensis CGMCC 1 6444, a genome-scale metabolic model of Halomonas shengliensis CGMCC 1 6444. It holds 19 reactions and 11 genes.

- Acetaldehyde + H+ + Nicotinamide adenine dinucleotide phosphate - reduced → Ethanol + Nicotinamide adenine dinucleotide phosphate in the cytosol. Alcohol dehydrogenase (ethanol, NADP) (EC 1.1.1.71), encoded by WP_089676770.1.
- Nicotinamide adenine dinucleotide + 1-Propanol ⇌ H+ + Nicotinamide adenine dinucleotide - reduced + Propanal in the cytosol. Alcohol dehydrogenase (propanol) (EC 1.1.1.202), encoded by WP_089679807.1.
- 4-Carboxymuconolactone → CO2 + H+ + 5-Oxo-4,5-dihydrofuran-2-acetate in the cytosol. 4 carboxymuconolactone decarboxylase (EC 4.1.1.44), no gene assigned.
- O-Acetyl-L-serine + Thiosulfate → Acetate + S-Sulfo-L-cysteine in the cytosol. CYSS2 (EC 2.5.1.47), encoded by WP_023004861.1.
- 2 Reduced glutathione + S-Sulfo-L-cysteine ⇌ L-Cysteine + Oxidized glutathione + H+ + Sulfite in the cytosol. SCYSSL, no gene assigned.
- 0.000215957 10-Formyltetrahydrofolate + 0.497466 L-Alanine + 0.000215957 S-Adenosyl-L-methionine + 0.286451 L-Arginine + 0.233442 L-Asparagine + 0.233442 L-Aspartate + 52.4155 ATP + 0.00504062 Calcium + 0.00504062 Chloride + 0.000557809 Coenzyme A + 9.68419e-05 Co2+ + 0.129292 CTP + 0.000686609 Cu2+ + 0.0886878 L-Cysteine + 0.0253397 DATP + 0.0261638 DCTP + 0.0261638 DGTP + 0.0253397 DTTP + 0.000215957 Flavin adenine dinucleotide oxidized + 0.00650293 Fe2+ + 0.00756142 Fe3+ + 0.254849 L-Glutamine + 0.254849 L-Glutamate + 0.59329 Glycine + 0.208303 GTP + 47.0666 H2O + 0.0917461 L-Histidine + 0.281354 L-Isoleucine + 0.189029 Potassium + 0.436303 L-Leucine + 0.332324 L-Lysine + 0.148832 L-Methionine + 0.00840103 Magnesium + 0.000215957 5,10-Methylenetetrahydrofolate + 0.000669178 Mn2+ + 9.68419e-05 Menaquinol 8 + 0.00177318 Nicotinamide adenine dinucleotide + 0.000432883 Nicotinamide adenine dinucleotide phosphate + 0.179414 L-Phenylalanine + 0.214074 L-Proline + 0.000215957 Pyridoxal 5'-phosphate + 0.000215957 Riboflavin + 0.208977 L-Serine + 0.004201 Sulfate + 0.000215957 5,6,7,8-Tetrahydrofolate + 0.000215957 Thiamine diphosphate + 0.245675 L-Threonine + 0.0550478 L-Tryptophan + 0.133541 L-Tyrosine + 0.0968419 Undecaprenyl-diphospho-N-acetylmuramoyl-(N-acetylglucosamine)-L-ala-D-glu-meso-2,6-diaminopimeloyl-D-ala-D-ala + 0.139553 UTP + 0.409798 L-Valine + 0.000330231 Zinc → 52.2462 ADP + 52.2462 H+ + 52.242 Phosphate + 0.749462 Diphosphate in the cytosol. Biomass reaction, no gene assigned.
- Glutaredoxin (oxidized) + 2 Reduced glutathione → Glutaredoxin (reduced) + Oxidized glutathione in the cytosol. Glutaredoxin reductase (EC 1.8.4.2), encoded by WP_023005207.1 or WP_089677465.1.
- Oxidized glutathione + 2 H2O ⇌ 2 Reduced glutathione + Hydrogen peroxide in the extracellular space. Glutathione peroxidase, encoded by WP_089676196.1.
- Acetoacetyl-CoA + H+ + Nicotinamide adenine dinucleotide - reduced ⇌ Nicotinamide adenine dinucleotide + S 3 Hydroxybutyryl CoA in the cytosol. 3 hydroxyacyl CoA dehydrogenase  acetoacetyl CoA, encoded by WP_089676757.1.
- S 3 Hydroxybutyryl CoA ⇌ Crotonoyl-CoA + H2O in the cytosol. 3 hydroxyacyl CoA dehydratase  3 hydroxybutanoyl CoA, no gene assigned.
- 3-Oxohexanoyl-CoA + Coenzyme A → Acetyl-CoA + Butanoyl-CoA in the cytosol. 3-ketoacyl-CoA thiolase (EC 2.3.1.9), encoded by WP_089678461.1 or WP_089681029.1.
- Acetoacetyl-CoA + Acetyl-CoA + H2O → Coenzyme A + H+ + Hydroxymethylglutaryl CoA in the cytosol. Hydroxymethylglutaryl CoA synthase (ir) (EC 2.3.3.10), no gene assigned.
- 3-Oxooctanoyl-CoA + Coenzyme A → Acetyl-CoA + Hexanoyl-CoA (n-C6:0CoA) in the cytosol. 3-ketoacyl-CoA thiolase (EC 2.3.1.9), encoded by WP_089681029.1.
- 3-Oxodecanoyl-CoA + Coenzyme A → Acetyl-CoA + Octanoyl-CoA (n-C8:0CoA) in the cytosol. 3-ketoacyl-CoA thiolase (EC 2.3.1.9), encoded by WP_089681029.1.
- 3-Oxododecanoyl-CoA + Coenzyme A → Acetyl-CoA + Decanoyl-CoA (n-C10:0CoA) in the cytosol. 3-ketoacyl-CoA thiolase (EC 2.3.1.9), encoded by WP_089681029.1.
- 3-Oxotetradecanoyl-CoA + Coenzyme A → Acetyl-CoA + Dodecanoyl-CoA (n-C12:0CoA) in the cytosol. 3-ketoacyl-CoA thiolase (EC 2.3.1.9), encoded by WP_089681029.1.
- 3-Oxohexadecanoyl-CoA + Coenzyme A → Acetyl-CoA + Tetradecanoyl-CoA (n-C14:0CoA) in the cytosol. 3-ketoacyl-CoA thiolase (EC 2.3.1.9), encoded by WP_089681029.1.
- 3-Phospho-D-glycerate ⇌ D-Glycerate 2-phosphate in the cytosol. Phosphoglycerate mutase (EC 5.4.2.12), encoded by WP_089678523.1.
- L-Glutamate + N-Succinyl-2-L-amino-6-oxoheptanedioate → 2-Oxoglutarate + N-Succinyl-LL-2,6-diaminoheptanedioate in the cytosol. Succinyldiaminopimelate transaminase (EC 2.6.1.17), encoded by WP_089676201.1.

Genes: WP_089676770.1, WP_089679807.1, WP_023004861.1, WP_023005207.1, WP_089677465.1, WP_089676196.1, WP_089676757.1, WP_089678461.1, WP_089681029.1, WP_089678523.1, WP_089676201.1